# DNA replication - Coprothermobacter proteolyticus
KEGG pathway cpo03030
Organism: Coprothermobacter proteolyticus (Prokaryotes > Bacteria > Coprothermobacterota > Coprothermobacter)
The steps and any description are KEGG's general ones. This genome's genes are matched to them by orthology.
Class: Genetic Information Processing > Replication and repair

## Genes
- COPRO5265_1148: DNA polymerase III subunit alpha [K02337; EC 2.7.7.7]
- COPRO5265_0458: DNA polymerase III subunit gamma and tau [K02343; EC 2.7.7.7]
- COPRO5265_0463: DNA polymerase III subunit gamma [K02341; EC 2.7.7.7]
- COPRO5265_1040: DNA polymerase III subunit delta [K02340; EC 2.7.7.7]
- COPRO5265_0066: DNA polymerase III subunit beta [K02338; EC 2.7.7.7]
- COPRO5265_0621: DNA helicase [K02314; EC 5.6.2.3]
- COPRO5265_0693: DNA primase [K02316; EC 2.7.7.101]
- COPRO5265_0617: single-stranded DNA-binding protein [K03111]
- COPRO5265_0706: ribonuclease HII [K03470; EC 3.1.26.4]
- COPRO5265_1028: ribonuclease HIII [K03471; EC 3.1.26.4]
- ligA (COPRO5265_0132): NAD-dependent DNA ligase LigA [K01972; EC 6.5.1.2]
